One subsystem of EMBL GEMs Nocardiopsis ganjiahuensis DSM 45031, a genome-scale metabolic model of Nocardiopsis ganjiahuensis DSM 45031: 3 reactions and 3 genes.
The model file names no subsystems; reactions are grouped by the subsystem or pathway that their identifiers have in BiGG, VMH, KEGG or MetaCyc, so a group may be only a fragment of its pathway.

1. Glyoxalate carboligase, EC 4.1.1.47
   2 Glyoxylate + H+ -> 2-Hydroxy-3-oxopropanoate + CO2  (cytosol)
   Genes: WP_040702394.1

2. Glycerate kinase, EC 2.7.1.31
   ATP + (R)-Glycerate -> 3-Phospho-D-glycerate + ADP + H+  (cytosol)
   Genes: WP_017587678.1

3. Glycolate dehydrogenase (NAD), EC 1.1.1.79
   Glyoxylate + H+ + NADH -> Glycolate + NAD+  (cytosol)
   Genes: WP_017585170.1

Subsystem: Glyoxylate Metabolism